thiamine salvage II in Penicillium italicum
Subsystem of Pitalicum (Penicillium-GEMs), a genome-scale metabolic model of Penicillium italicum. It holds 3 reactions and 2 genes.
The model file names no subsystems; reactions are grouped by the subsystem or pathway that their identifiers have in BiGG, VMH, KEGG or MetaCyc, so a group may be only a fragment of its pathway.

1. no name OHMETPYRKIN-ENZRXN (OHMETPYRKIN-RXN)
   4-amino-2-methyl-5-pyrimidinemethanol + ATP → ADP + 4-amino-2-methyl-5-(phosphooxymethyl)pyrimidine + H+  (CCO-CYTOSOL)
   Genes: KGO77018.1

2. no name THZ-KIN-ENZRXN (THIAZOLSYN3-RXN)
   5-(2-hydroxyethyl)-4-methylthiazole + ATP → 4-methyl-5-(2-phosphooxyethyl)thiazole + H+ + ADP  (CCO-CYTOSOL)
   Genes: KGO73777.1

3. no name ENZRXN-19557 (THI-P-SYN-RXN)
   4-amino-2-methyl-5-(diphosphomethyl)pyrimidine + H+ + 4-methyl-5-(2-phosphooxyethyl)thiazole → thiamine phosphate + diphosphate  (CCO-CYTOSOL)
   Genes: KGO73777.1

Genes: KGO73777.1, KGO77018.1